RNA polymerase - Tropheryma whipplei Twist
KEGG pathway twh03020
Organism: Tropheryma whipplei Twist (Prokaryotes > Bacteria > Actinomycetota > Tropheryma)
Derived from the reference map by orthology, which does not show that the pathway is active here.
Class: Genetic Information Processing > Transcription

Genes
* rpoB (TWT_071): DNA-directed RNA polymerase beta chain [K03043; EC 2.7.7.6]
* rpoC (TWT_072): DNA-directed RNA polymerase beta' chain [K03046; EC 2.7.7.6]
* rpoA (TWT_528): DNA-directed RNA polymerase alpha chain [K03040; EC 2.7.7.6]
* rpoZ (TWT_362): DNA-directed RNA polymerase omega chain [K03060; EC 2.7.7.6]
